MapMan bin: RNA biosynthesis > RNA polymerase I-dependent transcription > basal transcription factor (TFIa/RRN3)
Species: Physcomitrium patens
Database: MapMan bin assignment (MapMan store resource 542)
Identifier: 15.2.1
Parent bin: RNA biosynthesis > RNA polymerase I-dependent transcription

Genes assigned to this bin (3):
- pp3c18_6750v3.1
- pp3c18_6751v3.1
- pp3c21_14490v3.1
